One subsystem of EMBL GEMs Streptococcus urinalis 2285 97, a genome-scale metabolic model of Streptococcus urinalis 2285 97: 3 reactions and 1 gene.
The model file names no subsystems; reactions are grouped by the subsystem or pathway that their identifiers have in BiGG, VMH, KEGG or MetaCyc, so a group may be only a fragment of its pathway.

1. Carbamate kinase, EC 2.7.2.2
   ATP + CO2 + Ammonium <=> ADP + Carbamoyl phosphate + 2 H+  (cytosol)
   Genes: WP_006739251.1

2. Nitrite Reductase (Ubiquinole-8, periplasm)
   3 Ubiquinol-8 [cytosol] + 2 H+ [periplasm] + Nitrite [periplasm] => 3 Ubiquinone-8 [cytosol] + 2 H2O [periplasm] + Ammonium [periplasm]

3. Nitrite Reductase (Menaquinole-8, periplasm)
   3 Menaquinol 8 [cytosol] + 2 H+ [periplasm] + Nitrite [periplasm] => 3 Menaquinone 8 [cytosol] + 2 H2O [periplasm] + Ammonium [periplasm]

Subsystem: Nitrogen metabolism